Lipoic acid metabolism - Cyclonatronum proteinivorum
KEGG pathway cprv00785
Organism: Cyclonatronum proteinivorum (Prokaryotes > Bacteria > Balneolota > Cyclonatronum)
The steps and any description are KEGG's general ones. This genome's genes are matched to them by orthology.
Class: Metabolism > Metabolism of cofactors and vitamins

Pyruvate oxidation, pyruvate => acetyl-CoA (module M00307, complete in this genome)
1. Pyruvate + Thiamin diphosphate => 2-(alpha-Hydroxyethyl)thiamine diphosphate. Pyruvate + Thiamin diphosphate <=> 2-(alpha-Hydroxyethyl)thiamine diphosphate + CO2 (R00014, EC 1.2.4.1). Catalysed by pyruvate dehydrogenase E1 component subunit alpha: CYPRO_1777; pyruvate dehydrogenase E1 component subunit beta: CYPRO_1778.
2. 2-(alpha-Hydroxyethyl)thiamine diphosphate + Enzyme N6-(lipoyl)lysine <=> [Dihydrolipoyllysine-residue acetyltransferase] S-acetyldihydrolipoyllysine + Thiamin diphosphate (R03270, EC 1.2.4.1). Catalysed by pyruvate dehydrogenase E1 component subunit alpha: CYPRO_1777; pyruvate dehydrogenase E1 component subunit beta: CYPRO_1778.
3. [Dihydrolipoyllysine-residue acetyltransferase] S-acetyldihydrolipoyllysine => Acetyl-CoA + Enzyme N6-(dihydrolipoyl)lysine. Acetyl-CoA + Enzyme N6-(dihydrolipoyl)lysine <=> CoA + [Dihydrolipoyllysine-residue acetyltransferase] S-acetyldihydrolipoyllysine (R02569, EC 2.3.1.12). Catalysed by pyruvate dehydrogenase E2 component (dihydrolipoyllysine-residue acetyltransferase): CYPRO_1779.
* Alternative to steps 1-3: Pyruvate => Acetyl-CoA. Pyruvate + CoA + NAD+ <=> Acetyl-CoA + CO2 + NADH + H+ (R00209, EC 1.2.1.104). Catalysed by pyruvate dehydrogenase E1 component subunit alpha: CYPRO_1777; pyruvate dehydrogenase E1 component subunit beta: CYPRO_1778; dihydrolipoyl dehydrogenase: CYPRO_0545; pyruvate dehydrogenase E2 component (dihydrolipoyllysine-residue acetyltransferase): CYPRO_1779.
4. Enzyme N6-(dihydrolipoyl)lysine <=> Enzyme N6-(lipoyl)lysine. Enzyme N6-(dihydrolipoyl)lysine + NAD+ <=> Enzyme N6-(lipoyl)lysine + NADH + H+ (R07618, EC 1.8.1.4). Catalysed by dihydrolipoyl dehydrogenase: CYPRO_0545.

Lipoic acid biosynthesis, plants and bacteria, octanoyl-ACP => dihydrolipoyl-E2/H (module M00881, complete in this genome)
1. Octanoyl-[acp] => [Lipoyl-carrier protein E2]-N6-octanoyl-L-lysine. Octanoyl-[acp] + Lipoyl-carrier protein E2 <=> [Lipoyl-carrier protein E2]-N6-octanoyl-L-lysine + Acyl-carrier protein (R12427, EC 2.3.1.181). Catalysed by lipoyl(octanoyl) transferase: CYPRO_0313.
2. [Lipoyl-carrier protein E2]-N6-octanoyl-L-lysine => Enzyme N6-(dihydrolipoyl)lysine. [Lipoyl-carrier protein E2]-N6-octanoyl-L-lysine + [Fe-S] cluster scaffold protein carrying a [4Fe-4S]2+ cluster + 2 S-Adenosyl-L-methionine + 2 Reduced [2Fe-2S] ferredoxin + 8 H+ <=> Enzyme N6-(dihydrolipoyl)lysine + [Fe-S] cluster scaffold protein + 2 Hydrogen sulfide + 4 Fe2+ + 2 L-Methionine + 2 5'-Deoxyadenosine + 2 Oxidized [2Fe-2S] ferredoxin (R12423, EC 2.8.1.8). Catalysed by lipoyl synthase: CYPRO_0312.
3. From the substrate of step 1: Octanoyl-[acp] => [Glycine cleavage system H]-N6-octanoyl-L-lysine. Octanoyl-[acp] + Glycine cleavage system H <=> [Glycine cleavage system H]-N6-octanoyl-L-lysine + Acyl-carrier protein (R12428, EC 2.3.1.181). Catalysed by lipoyl(octanoyl) transferase: CYPRO_0313.
4. [Glycine cleavage system H]-N6-octanoyl-L-lysine => Dihydrolipoylprotein. [Glycine cleavage system H]-N6-octanoyl-L-lysine + [Fe-S] cluster scaffold protein carrying a [4Fe-4S]2+ cluster + 2 S-Adenosyl-L-methionine + 2 Reduced [2Fe-2S] ferredoxin + 8 H+ <=> Dihydrolipoylprotein + [Fe-S] cluster scaffold protein + 2 Hydrogen sulfide + 4 Fe2+ + 2 L-Methionine + 2 5'-Deoxyadenosine + 2 Oxidized [2Fe-2S] ferredoxin (R12424, EC 2.8.1.8). Catalysed by lipoyl synthase: CYPRO_0312.

Glycine cleavage system (module M00621, complete in this genome)
1. Glycine + Lipoylprotein <=> [Protein]-S8-aminomethyldihydrolipoyllysine + CO2 (R03425, EC 1.4.4.2). Catalysed by glycine cleavage system P protein (glycine dehydrogenase): CYPRO_2315.
2. [Protein]-S8-aminomethyldihydrolipoyllysine + Tetrahydrofolate <=> Dihydrolipoylprotein + 5,10-Methylenetetrahydrofolate + Ammonia (R04125, EC 2.1.2.10). Catalysed by glycine cleavage system T protein (aminomethyltransferase): CYPRO_1336.
3. Dihydrolipoylprotein <=> Lipoylprotein. Dihydrolipoylprotein + NAD+ <=> Lipoylprotein + NADH + H+ (R03815, EC 1.8.1.4). Catalysed by dihydrolipoyl dehydrogenase: CYPRO_0545.
4. From the substrate of step 2: Glycine + Tetrahydrofolate => Ammonia + 5,10-Methylenetetrahydrofolate. Glycine + Tetrahydrofolate + NAD+ <=> 5,10-Methylenetetrahydrofolate + Ammonia + CO2 + NADH + H+ (R01221, EC 1.4.1.27). Catalysed by glycine cleavage system P protein (glycine dehydrogenase): CYPRO_2315; dihydrolipoyl dehydrogenase: CYPRO_0545; glycine cleavage system T protein (aminomethyltransferase): CYPRO_1336; glycine cleavage system H protein: CYPRO_1171.

Further reactions
* 2-Oxoglutarate + Thiamin diphosphate => 3-Carboxy-1-hydroxypropyl-ThPP. 2-Oxoglutarate + Thiamin diphosphate <=> 3-Carboxy-1-hydroxypropyl-ThPP + CO2 (R00621, EC 1.2.4.2). Catalysed by multifunctional 2-oxoglutarate metabolism enzyme: CYPRO_2637.
* 3-Carboxy-1-hydroxypropyl-ThPP + Enzyme N6-(lipoyl)lysine <=> [Dihydrolipoyllysine-residue succinyltransferase] S-succinyldihydrolipoyllysine + Thiamin diphosphate (R03316, EC 1.2.4.2). Catalysed by multifunctional 2-oxoglutarate metabolism enzyme: CYPRO_2637.
* Links Thiamin diphosphate + 3-Methyl-2-oxobutanoic acid and 2-Methyl-1-hydroxypropyl-ThPP. 3-Methyl-2-oxobutanoic acid + Thiamin diphosphate <=> 2-Methyl-1-hydroxypropyl-ThPP + CO2 (R07599, EC 1.2.4.4). Catalysed by 2-oxoisovalerate dehydrogenase E1 component: CYPRO_2389, CYPRO_2035.
* Links 2-Methyl-1-hydroxypropyl-ThPP + Enzyme N6-(lipoyl)lysine and Thiamin diphosphate + [Dihydrolipoyllysine-residue (2-methylpropanoyl)transferase] S-(2-methylpropanoyl)dihydrolipoyllysine. 2-Methyl-1-hydroxypropyl-ThPP + Enzyme N6-(lipoyl)lysine <=> [Dihydrolipoyllysine-residue (2-methylpropanoyl)transferase] S-(2-methylpropanoyl)dihydrolipoyllysine + Thiamin diphosphate (R07600, EC 1.2.4.4). Catalysed by 2-oxoisovalerate dehydrogenase E1 component: CYPRO_2389, CYPRO_2035.
* Links Thiamin diphosphate + 4-Methyl-2-oxopentanoate and 3-Methyl-1-hydroxybutyl-ThPP. 4-Methyl-2-oxopentanoate + Thiamin diphosphate <=> 3-Methyl-1-hydroxybutyl-ThPP + CO2 (R07601, EC 1.2.4.4). Catalysed by 2-oxoisovalerate dehydrogenase E1 component: CYPRO_2389, CYPRO_2035.
* Links 3-Methyl-1-hydroxybutyl-ThPP + Enzyme N6-(lipoyl)lysine and Thiamin diphosphate + [Dihydrolipoyllysine-residue (2-methylpropanoyl)transferase] S-(3-methylbutanoyl)dihydrolipoyllysine. 3-Methyl-1-hydroxybutyl-ThPP + Enzyme N6-(lipoyl)lysine <=> [Dihydrolipoyllysine-residue (2-methylpropanoyl)transferase] S-(3-methylbutanoyl)dihydrolipoyllysine + Thiamin diphosphate (R07602, EC 1.2.4.4). Catalysed by 2-oxoisovalerate dehydrogenase E1 component: CYPRO_2389, CYPRO_2035.
* Links Thiamin diphosphate + (S)-3-Methyl-2-oxopentanoic acid and 2-Methyl-1-hydroxybutyl-ThPP. (S)-3-Methyl-2-oxopentanoic acid + Thiamin diphosphate <=> 2-Methyl-1-hydroxybutyl-ThPP + CO2 (R07603, EC 1.2.4.4). Catalysed by 2-oxoisovalerate dehydrogenase E1 component: CYPRO_2389, CYPRO_2035.
* Links 2-Methyl-1-hydroxybutyl-ThPP + Enzyme N6-(lipoyl)lysine and Thiamin diphosphate + [Dihydrolipoyllysine-residue (2-methylpropanoyl)transferase] S-(2-methylbutanoyl)dihydrolipoyllysine. 2-Methyl-1-hydroxybutyl-ThPP + Enzyme N6-(lipoyl)lysine <=> [Dihydrolipoyllysine-residue (2-methylpropanoyl)transferase] S-(2-methylbutanoyl)dihydrolipoyllysine + Thiamin diphosphate (R07604, EC 1.2.4.4). Catalysed by 2-oxoisovalerate dehydrogenase E1 component: CYPRO_2389, CYPRO_2035.
* [Dihydrolipoyllysine-residue succinyltransferase] S-glutaryldihydrolipoyllysine => Enzyme N6-(dihydrolipoyl)lysine + Glutaryl-CoA. Glutaryl-CoA + Enzyme N6-(dihydrolipoyl)lysine <=> CoA + [Dihydrolipoyllysine-residue succinyltransferase] S-glutaryldihydrolipoyllysine (R02571, EC 2.3.1.61). Catalysed by 2-oxoglutarate dehydrogenase E2 component (dihydrolipoamide succinyltransferase): CYPRO_0709.
* [Dihydrolipoyllysine-residue succinyltransferase] S-succinyldihydrolipoyllysine => Succinyl-CoA + Enzyme N6-(dihydrolipoyl)lysine. Succinyl-CoA + Enzyme N6-(dihydrolipoyl)lysine <=> CoA + [Dihydrolipoyllysine-residue succinyltransferase] S-succinyldihydrolipoyllysine (R02570, EC 2.3.1.61). Catalysed by 2-oxoglutarate dehydrogenase E2 component (dihydrolipoamide succinyltransferase): CYPRO_0709; multifunctional 2-oxoglutarate metabolism enzyme: CYPRO_2637.
* (R)-Lipoate => Lipoyl-AMP. ATP + (R)-Lipoate <=> Diphosphate + Lipoyl-AMP (R07770, EC 6.3.1.20). Catalysed by lipoate---protein ligase: CYPRO_0981.
* Octanoic acid => [Lipoyl-carrier protein E2]-N6-octanoyl-L-lysine. ATP + Octanoic acid + Lipoyl-carrier protein E2 <=> [Lipoyl-carrier protein E2]-N6-octanoyl-L-lysine + AMP + Diphosphate (R12429, EC 6.3.1.20). Catalysed by lipoate---protein ligase: CYPRO_0981.
* (R)-Lipoate => Lipoylprotein. ATP + (R)-Lipoate + Glycine cleavage system H <=> Lipoylprotein + AMP + Diphosphate (R12433, EC 6.3.1.20). Catalysed by lipoate---protein ligase: CYPRO_0981.
* Dihydrolipoate => Dihydrolipoyl-AMP. ATP + Dihydrolipoate <=> Dihydrolipoyl-AMP + Diphosphate (R12434). Catalysed by lipoate---protein ligase: CYPRO_0981.
* (R)-Lipoate => Enzyme N6-(lipoyl)lysine. ATP + (R)-Lipoate + Lipoyl-carrier protein E2 <=> Enzyme N6-(lipoyl)lysine + AMP + Diphosphate (R12449, EC 6.3.1.20). Catalysed by lipoate---protein ligase: CYPRO_0981.

Modules complete in this genome
* Glycine cleavage system (M00621)
* Pyruvate oxidation, pyruvate => acetyl-CoA (M00307)
* Lipoic acid biosynthesis, plants and bacteria, octanoyl-ACP => dihydrolipoyl-E2/H (M00881)
